# Cell cycle > mitosis and meiosis > meiotic recombination > meiotic double strand break processing > MRE11-RAD50-NBS1 (MRN) complex > RAD50 component

Organism: Galdieria sulphuraria
Source: MapMan bin assignment (Mercator4 X4, Ensembl Plants 39)

Genes assigned to this bin (1):
- Gasu_43040 (DNA repair protein RAD5)

Identifier: 13.3.6.3.1.2
Parent bin: Cell cycle > mitosis and meiosis > meiotic recombination > meiotic double strand break processing > MRE11-RAD50-NBS1 (MRN) complex
